One subsystem of AGORA2 Rubrobacter aplysinae RV113, a genome-scale metabolic model of Rubrobacter aplysinae RV113, version 2.01: 24 reactions and 17 genes.

- ATP + 2-deoxy-D-ribose => 2-deoxy-D-ribose 5-phosphate(2-) + ADP + H+ in the cytosol. Deoxyribokinase (EC 2.7.1.15), encoded by ABD53_RS11510 or ABD53_RS02485. Rhea 30874; KEGG R02750; MetaNetX MNXR97781.
- 2-deoxy-D-ribose 5-phosphate(2-) <=> Acetaldehyde + Glyceraldehyde 3-phosphate in the cytosol. 2-Deoxy-D-ribose-5-phosphate acetaldehyde-lyase (EC 4.1.2.4), encoded by ABD53_RS15025. MetaNetX MNXR50871.
- Glyceraldehyde 3-phosphate + Sedoheptulose 7-phosphate <=> D-Erythrose 4-phosphate + D-Fructose 6-phosphate in the cytosol. Transaldolase (EC 2.2.1.2), encoded by ABD53_RS05445. KEGG R01827; MetaNetX MNXR104715.
- Sedoheptulose 1,7-bisphosphate <=> Dihydroxyacetone phosphate + D-Erythrose 4-phosphate in the cytosol. Sedoheptulose 1,7-bisphosphate D-glyceraldehyde-3-phosphate-lyase (EC 4.1.2.13), encoded by ABD53_RS02630. MetaNetX MNXR2186.
- D-Erythrose 4-phosphate + D-xylulose 5-phosphate(2-) <=> D-Fructose 6-phosphate + Glyceraldehyde 3-phosphate in the cytosol. Transketolase (EC 2.2.1.1), encoded by ABD53_RS05450. KEGG R01830; MetaNetX MNXR104869.
- alpha-D-Ribose 5-phosphate + D-xylulose 5-phosphate(2-) <=> Glyceraldehyde 3-phosphate + Sedoheptulose 7-phosphate in the cytosol. Transketolase (EC 2.2.1.1), encoded by ABD53_RS05450. MetaNetX MNXR104868.
- ATP + Sedoheptulose 7-phosphate => ADP + H+ + Sedoheptulose 1,7-bisphosphate in the cytosol. ATPSedoheptulose 7-phosphate 1-phosphotransferase (EC 2.7.1.11), encoded by ABD53_RS01670. MetaNetX MNXR4174.
- 2-Deoxy-D-ribose 1-phosphate <=> 2-deoxy-D-ribose 5-phosphate(2-) in the cytosol. 2-Deoxy-D-Ribose 1-Phosphate 1, 5-Phosphomutase Ec:5.4.2.7, encoded by ABD53_RS04350. MetaNetX MNXR4396.
- beta-D-glucose 6-phosphate + NADP+ <=> 6-phospho-D-glucono-1,5-lactone + H+ + NADPH in the cytosol. beta-D-Glucose-6-phosphateNADP+ 1-oxoreductase (EC 1.1.1.49), encoded by ABD53_RS05460. MetaNetX MNXR2456.
- 6-phospho-D-glucono-1,5-lactone + H2O => 6-Phospho-D-gluconate + H+ in the cytosol. 6-Phosphogluconolactonase (EC 3.1.1.31), encoded by ABD53_RS05470. Rhea 12559; KEGG R02035; MetaNetX MNXR102539.
- 6-Phospho-D-gluconate => 2-Dehydro-3-deoxy-D-gluconate 6-phosphate + H2O in the cytosol. 6-phosphogluconate dehydratase (EC 4.2.1.12), no gene assigned. MetaNetX MNXR1874.
- 2-Dehydro-3-deoxy-D-gluconate 6-phosphate => Glyceraldehyde 3-phosphate + Pyruvate in the cytosol. 2-dehydro-3-deoxy-phosphogluconate aldolase (EC 4.1.2.14), no gene assigned.
- 6-Phospho-D-gluconate + NADP+ => CO2 + NADPH + D-ribulose 5-phosphate(2-) in the cytosol. Phosphogluconate Dehydrogenase (EC 1.1.1.351, 1.1.1.44), encoded by ABD53_RS05455. Rhea 10119; KEGG R01528; MetaNetX MNXR100389.
- D-ribulose 5-phosphate(2-) <=> D-xylulose 5-phosphate(2-) in the cytosol. Ribulose 5-Phosphate 3-Epimerase (EC 5.1.3.1), encoded by ABD53_RS11100 or ABD53_RS05315. KEGG R01529; MetaNetX MNXR104083.
- alpha-D-Ribose 5-phosphate <=> D-ribulose 5-phosphate(2-) in the cytosol. Ribose-5-Phosphate Isomerase (EC 5.3.1.6), encoded by ABD53_RS05320. MetaNetX MNXR104084.
- 6-Phospho-D-gluconate + NAD+ => CO2 + NADH + D-ribulose 5-phosphate(2-) in the cytosol. phosphogluconate dehydrogenase, NAD-dependent, encoded by ABD53_RS05455. MetaNetX MNXR22552.
- D-Glucose 6-phosphate + NADP+ => 6-phospho-D-glucono-1,5-lactone + H+ + NADPH in the cytosol. glucose 6-phosphate dehydrogenase, encoded by ABD53_RS05460.
- D-glucose [extracellular space] + H2O [extracellular space] + Ubiquinone-8 [cytosol] => D-gluconate [extracellular space] + H+ [extracellular space] + Ubiquinol-8 [cytosol]. Glucose dehydrogenase (ubiquinone-8 as acceptor), no gene assigned. MetaNetX MNXR94190.
- ATP + D-gluconate => 6-Phospho-D-gluconate + ADP + H+ in the cytosol. gluconokinase (EC 2.7.1.12), encoded by ABD53_RS05625. Rhea 19436; KEGG R01737; MetaNetX MNXR100390.
- beta D-glucose + NAD+ <=> Gluconolactone + H+ + NADH in the cytosol. beta-D-Glucose:NAD+ 1-oxoreductase (EC 1.1.1.47), encoded by ABD53_RS02040. MetaNetX MNXR14840.
- beta D-glucose + NADP+ <=> Gluconolactone + H+ + NADPH in the cytosol. beta-D-Glucose:NADP+ 1-oxoreductase (EC 1.1.1.47), encoded by ABD53_RS02040. MetaNetX MNXR6068.
- alpha-D-Ribose 1-phosphate <=> alpha-D-Ribose 5-phosphate in the cytosol. Phosphopentomutase (EC 5.4.2.-, 5.4.2.2, 5.4.2.7), encoded by ABD53_RS04350. MetaNetX MNXR103115.
- ATP + alpha-D-Ribose 5-phosphate <=> AMP + H+ + 5-Phospho-alpha-D-ribose 1-diphosphate in the cytosol. Phosphoribosylpyrophosphate Synthetase (EC 2.7.6.1), encoded by ABD53_RS04465. MetaNetX MNXR103215.
- ATP + D-ribose => ADP + H+ + alpha-D-Ribose 5-phosphate in the cytosol. Ribokinase (EC 2.7.1.15), encoded by ABD53_RS11510 or ABD53_RS02485. MetaNetX MNXR103431.

Subsystem: Pentose phosphate pathway